Molybdopterin biosynthesis in Neisseria zalophi

Class: Cofactor biosynthesis. Proteins placed by automatic annotation (unreviewed entries).

Member: molybdopterin synthase (EC 2.8.1.12). Genes: D0T92_07825 (A0A5J6Q069)
  2 [molybdopterin-synthase sulfur-carrier protein]-C-terminal-Gly-aminoethanethioate + cyclic pyranopterin phosphate + H2O = molybdopterin + 2 [molybdopterin-synthase sulfur-carrier protein]-C-terminal Gly-Gly + 2 H(+) [RHEA:26333]
Member: molybdopterin molybdotransferase (EC 2.10.1.1). Genes: D0T92_07815 (A0A5J6PV59)
  adenylyl-molybdopterin + molybdate = Mo-molybdopterin + AMP + H(+) [RHEA:35047]
Member: GTP 3',8-cyclase (EC 4.1.99.22). Genes: moaA (D0T92_03550, A0A5J6Q2E2)
  GTP + AH2 + S-adenosyl-L-methionine = (8S)-3',8-cyclo-7,8-dihydroguanosine 5'-triphosphate + 5'-deoxyadenosine + L-methionine + A + H(+) [RHEA:49576]
Member: cyclic pyranopterin monophosphate synthase (EC 4.6.1.17). Genes: moaC (D0T92_11010, A0A5J6PWA6)
  (8S)-3',8-cyclo-7,8-dihydroguanosine 5'-triphosphate = cyclic pyranopterin phosphate + diphosphate [RHEA:49580]
